C5-Branched dibasic acid metabolism - Azospirillum doebereinerae
KEGG pathway adj00660
Organism: Azospirillum doebereinerae (Prokaryotes > Bacteria > Alphaproteobacteria > Azospirillum)
Genes are placed on KEGG's reference pathway by orthology. The organism may not use every step.
Class: Metabolism > Carbohydrate metabolism

[Isoleucine biosynthesis, pyruvate => 2-oxobutanoate (module M00535, partly present)]
1) Pyruvate => (R)-2-Methylmalate. Reaction R07399. No gene is listed for this step.
2) (R)-2-Methylmalate <=> 2-Methylmaleate. (R)-2-Methylmalate <=> 2-Methylmaleate + H2O (R03896, EC 4.2.1.35). Catalysed by 3-isopropylmalate/(R)-2-methylmalate dehydratase large subunit: leuC (ACIU1J_09680), ACIU1J_22270; 3-isopropylmalate/(R)-2-methylmalate dehydratase small subunit: leuD (ACIU1J_07440), ACIU1J_22275.
3) 2-Methylmaleate <=> D-erythro-3-Methylmalate. 2-Methylmaleate + H2O <=> D-erythro-3-Methylmalate (R03898, EC 4.2.1.35). Catalysed by 3-isopropylmalate/(R)-2-methylmalate dehydratase large subunit: leuC, ACIU1J_22270; 3-isopropylmalate/(R)-2-methylmalate dehydratase small subunit: leuD, ACIU1J_22275.
4) D-erythro-3-Methylmalate <=> 2-Oxobutanoate. 2-Oxobutanoate + CO2 + NADH + H+ <=> D-erythro-3-Methylmalate + NAD+ (R00994, EC 1.1.1.85). Catalysed by 3-isopropylmalate dehydrogenase: leuB (ACIU1J_07435).

[Further reactions]
* Pyruvate => Parapyruvate. Parapyruvate <=> 2 Pyruvate (R00008, EC 4.1.3.17). Catalysed by 4-hydroxy-4-methyl-2-oxoglutarate aldolase: ACIU1J_08745, ACIU1J_09760, ACIU1J_17405, ACIU1J_24310.
* Pyruvate => (S)-2-Acetolactate. (S)-2-Acetolactate + CO2 <=> 2 Pyruvate (R00226, EC 2.2.1.6). Catalysed by acetolactate synthase I/II/III large subunit: ACIU1J_03330, ACIU1J_03340, ACIU1J_21220; acetolactate synthase I/III small subunit: ilvN (ACIU1J_03325).
* Itaconate <=> Itaconyl-CoA. ATP + Itaconate + CoA <=> ADP + Orthophosphate + Itaconyl-CoA (R02404, EC 6.2.1.5). Catalysed by succinyl-CoA synthetase alpha subunit: sucD (ACIU1J_00240), sucD (ACIU1J_18770); succinyl-CoA synthetase beta subunit: sucC (ACIU1J_00245), sucC (ACIU1J_18765).
* Itaconyl-CoA <=> Itaconate. Succinyl-CoA + Itaconate <=> Succinate + Itaconyl-CoA (R02407, EC 2.8.3.-). Catalysed by itaconate CoA-transferase: ACIU1J_24255.
* (3S)-Citramalyl-CoA <=> Pyruvate. (3S)-Citramalyl-CoA <=> Acetyl-CoA + Pyruvate (R00237, EC 4.1.3.25). Catalysed by (S)-citramalyl-CoA lyase: ripC (ACIU1J_26220).
* (S)-2-Methylmalate <=> (3S)-Citramalyl-CoA. Succinyl-CoA + (S)-2-Methylmalate <=> Succinate + (3S)-Citramalyl-CoA (R03154, EC 2.8.3.22). Catalysed by itaconate CoA-transferase: ACIU1J_24255.
